A KEGG organism pathway
Organism: Candidatus Fermentimicrarchaeum limneticum (Prokaryotes > Archaea > Microcaldota > Fermentimicrarchaeum)
The steps and any description are KEGG's general ones. This genome's genes are matched to them by orthology.

## Genes
- Sv326_0755: hypothetical protein [K02984]
- Sv326_0829: SSU ribosomal protein S4e [K02987]
- Sv326_0710: SSU ribosomal protein S6e [K02991]
- Sv326_0644: SSU ribosomal protein S8e [K02995]
- Sv326_1175: SSU ribosomal protein S19e [K02966]
- Sv326_0166: SSU ribosomal protein S24e [K02974]
- Sv326_0146: 30S ribosomal protein S26e [K02976]
- Sv326_0929: hypothetical protein [K02978]
- Sv326_0165: hypothetical protein [K02977]
- Sv326_0179: SSU ribosomal protein S28e [K02979]
- Sv326_0854: SSU ribosomal protein SAe (S2p) [K02967]
- Sv326_0822: SSU ribosomal protein S3 [K02982]
- Sv326_0847: SSU ribosomal protein S9e (S4p) [K02986]
- Sv326_0837: SSU ribosomal protein S2e (S5p) [K02988]
- Sv326_0806: SSU ribosomal protein S5e (S7p) [K02992]
- Sv326_0832: SSU ribosomal protein S15Ae (S8p) [K02994]
- Sv326_0852: SSU ribosomal protein S16e (S9p) [K02996]
- Sv326_0730: hypothetical protein [K02946]
- Sv326_0848: SSU ribosomal protein S14e (S11p) [K02948]
- Sv326_0807: SSU ribosomal protein S23e (S12p) [K02950]
- Sv326_0846: SSU ribosomal protein S18e (S13p) [K02952]
- Sv326_0831: hypothetical protein [K02954]
- Sv326_0756: hypothetical protein [K02956]
- Sv326_0826: SSU ribosomal protein S17p (S11e) [K02961]
- Sv326_0820: SSU ribosomal protein S15e [K02965]
- Sv326_0817: LSU ribosomal protein L4e [K02930]
- Sv326_0178: LSU ribosomal protein L7Ae [K02936]
- Sv326_0102: LSU ribosomal protein L10e [K02866]
- Sv326_0844: LSU ribosomal protein L14e [K02875]
- Sv326_0105: LSU ribosomal protein L15e [K02877]
- Sv326_0850: LSU ribosomal protein L18e [K02883]
- Sv326_1169: hypothetical protein [K02944]
- Sv326_0835: LSU ribosomal protein L19e [K02885]
- Sv326_1181: LSU ribosomal protein L21e [K02889]
- Sv326_0180: LSU ribosomal protein L24e [K02896]
- Sv326_1353: hypothetical protein [K02896]
- Sv326_0809: hypothetical protein [K02908]
- Sv326_1172: LSU ribosomal protein L31e [K02910]
- Sv326_0834: LSU ribosomal protein L32e [K02912]
- Sv326_0862: 50S ribosomal protein L35ae [K02917]
- Sv326_0114: LSU ribosomal protein L37Ae [K02921]
- Sv326_1173: hypothetical protein [K02924]
- Sv326_0791: hypothetical protein [K02927]
- Sv326_0157: hypothetical protein [K02928]
- Sv326_0928: hypothetical protein [K02929]
- Sv326_0519: hypothetical protein [K02863]
- Sv326_0819: LSU ribosomal protein L8e (L2p) [K02886]
- Sv326_0816: LSU ribosomal protein L3e (L3p) [K02906]
- Sv326_0830: LSU ribosomal protein L11e (L5p) [K02931]
- Sv326_0833: LSU ribosomal protein L9e (L6p) [K02933]
- Sv326_0518: hypothetical protein [K02864]
- Sv326_0521: LSU ribosomal protein L12e (L11p) [K02867]
- Sv326_0517: hypothetical protein [K02869]
- Sv326_0851: LSU ribosomal protein L13Ae (L13p) [K02871]
- Sv326_0827: LSU ribosomal protein L14 [K02874]
- Sv326_0839: LSU ribosomal protein L15 [K02876]
- Sv326_0836: LSU ribosomal protein L5e (L18p) [K02881]
- Sv326_0821: LSU ribosomal protein L22 [K02890]
- Sv326_0818: LSU ribosomal protein L23 [K02892]
- Sv326_0828: LSU ribosomal protein L26e (L24p) [K02895]
- Sv326_0823: LSU ribosomal protein L29p (L35e) [K02904]
- Sv326_0838: LSU ribosomal protein L7e (L30p) [K02907]

Name of this pathway: Ribosome - Candidatus Fermentimicrarchaeum limneticum
KEGG pathway flt03010
Class: Genetic Information Processing > Translation
